One subsystem of EMBL GEMs Sphingomonas laterariae LNB2, a genome-scale metabolic model of Sphingomonas laterariae LNB2: 4 reactions and 4 genes.
The model file names no subsystems; reactions are grouped by the subsystem or pathway that their identifiers have in BiGG, VMH, KEGG or MetaCyc, so a group may be only a fragment of its pathway.

reaction | equation | compartment | EC | gene rule | PMID
Dihydroxy acid dehydratase  2 3 dihydroxy 3 methylpentanoate | (R)-2,3-Dihydroxy-3-methylpentanoate → H2O + R 2 Oxo 3 methylpentanoate | cytosol | - | WP_089217924.1 | -
Isoleucine dehydrogenase | H2O + L-Isoleucine + NAD+ ⇌ H+ + NADH + Ammonium + R 2 Oxo 3 methylpentanoate | cytosol | 1.4.1.20, 1.4.1.9 | WP_089217594.1 | -
Histidinol phosphate transaminase | L-Glutamate + 3-(Imidazol-4-yl)-2-oxopropyl phosphate → 2-Oxoglutarate + H+ + L-Histidinol phosphate | cytosol | 2.6.1.9 | WP_089219962.1 | -
Ornithine carbamoyltransferase | Carbamoyl phosphate + L Ornithine ⇌ L-Citrulline + H+ + Phosphate | cytosol | 2.1.3.3 | WP_089218413.1 | -

Subsystem: Amino acids and related molecules